MapMan bin: Protein biosynthesis > organelle machinery > plastidial ribosome > plastidial ribosome-associated proteins > ribosome biogenesis factor (CGL20)
Species: Erigeron canadensis
Database: MapMan bin assignment (PLAZA 5.0)
Identifier: 17.7.2.3.5
Parent bin: Protein biosynthesis > organelle machinery > plastidial ribosome > plastidial ribosome-associated proteins

Genes assigned to this bin (1):
- ECA240G1876
